Glutamate metabolism in Trueperella pyogenes MS249
Subsystem of AGORA2 Trueperella pyogenes MS249, a genome-scale metabolic model of Trueperella pyogenes MS249, version 2.01. It holds 5 reactions and 5 genes.

1. glutamate racemase, EC 5.1.1.3
   D-Glutamate <-> L-glutamate  (cytosol)
   Genes: g.215043.CDS.985
   MetaNetX MNXR31606

2. Glutamine Synthetase, EC 6.3.1.2
   ATP + L-glutamate + Ammonium -> ADP + L-glutamine + H+ + phosphate  (cytosol)
   Genes: g.215043.CDS.1377 or g.215043.CDS.1301
   Rhea 16172; KEGG R00253; MetaNetX MNXR100024

3. glutamate dehydrogenase (NADP), EC 1.4.1.4
   L-glutamate + H2O + NADP+ <-> 2-Oxoglutarate + H+ + NADPH + Ammonium  (cytosol)
   Genes: g.215043.CDS.857
   MetaNetX MNXR82980

4. 1-pyrroline-5-carboxylate dehydrogenase, EC 1.5.1.12
   1-Pyrroline-5-carboxylate + 2 H2O + NAD+ -> L-glutamate + H+ + NADH  (cytosol)
   Genes: g.215043.CDS.801
   MetaNetX MNXR69619

5. 1-pyrroline-5-carboxylate dehydrogenase, EC 1.5.1.12
   L-Glutamate 5-semialdehyde + H2O + NAD+ -> L-glutamate + 2 H+ + NADH  (cytosol)
   Genes: g.215043.CDS.801
   MetaNetX MNXR32297